RNA biosynthesis > DNA-dependent RNA polymerase (Pol) complexes > regulatory subunits > subunit 8
Arabidopsis thaliana, MapMan bin assignment (Mercator4 X4, Ensembl Plants 39)

Identifier: 15.1.6.6
Parent bin: RNA biosynthesis > DNA-dependent RNA polymerase (Pol) complexes > regulatory subunits

Genes assigned to this bin (2):
- NRPB8A (RNA polymerase Rpb8)
- NRPB8B (RNA polymerase Rpb8)
